# Phytohormone action > cytokinin > transport > cytokinin transporter (ABCG14)

Organism: Arabidopsis thaliana
Source: MapMan bin assignment (PLAZA 5.0)

Genes assigned to this bin (1):
- ABCG14 (ATP-binding cassette 14)

Identifier: 11.4.4.1
Parent bin: Phytohormone action > cytokinin > transport
